Pathway: Ribosome biogenesis in eukaryotes - Panicum hallii (Hall's panicgrass)
KEGG pathway phai03008
Organism: Panicum hallii (Hall's panicgrass) (Eukaryotes > Plants > Monocots > Grass family)
Derived from the reference map by orthology, which does not show that the pathway is active here.
Class: Genetic Information Processing > Translation

Ribosomes are the cellular factories responsible for making proteins. In eukaryotes, ribosome biogenesis involves the production and correct assembly of four rRNAs and about 80 ribosomal proteins. It requires hundreds of factors not present in the mature particle. In the absence of these proteins, ribosome biogenesis is stalled and cell growth is terminated even under optimal growth conditions. The primary pre-rRNA transcript is assembled into the 90S pre-ribosome, which contains both 40S and 60S assembly factors. Within this complex, the pre-rRNA is cleaved. pre-60S ribosomes are subjected to several sequential processing steps in the nucleoplasm involving numerous assembly intermediates before it is exported to the cytoplasm and matured into the 60S ribosomal subunit. The pre-40S ribosome is matured to the small ribosomal subunit in the cytoplasm by cleavage.

## Genes
- 112878273: putative casein kinase II subunit beta-4 [K03115]
- 112880556: putative casein kinase II subunit beta-4 isoform X1 [K03115]
- 112876336: casein kinase II subunit alpha-2-like [K03097; EC 2.7.11.1]
- 112878212: casein kinase II subunit alpha-2 [K03097; EC 2.7.11.1]
- 112880157: casein kinase II subunit alpha [K03097; EC 2.7.11.1]
- 112887585: nucleolar protein 6 [K14544]
- 112873506: eukaryotic translation initiation factor 5B [K14545]
- 112878249: uncharacterized protein LOC112878249 isoform X1 [K14546]
- 112874016: WD repeat-containing protein PCN-like [K14548]
- 112882099: protein SLOW WALKER 1 [K14549]
- 112899161: uncharacterized protein At3g06530 [K14550]
- 112884477: WD repeat-containing protein 75 [K14552]
- 112876250: U3 small nucleolar RNA-associated protein 18 homolog [K14553]
- 112888905: U3 small nucleolar RNA-associated protein 21 homolog [K14554]
- 112901652: transducin beta-like protein 3 [K14555]
- 112873484: WD repeat-containing protein 3 [K14556]
- 112881775: U3 small nucleolar RNA-associated protein 6 homolog isoform X1 [K14557]
- 112887295: periodic tryptophan protein 2 [K14558]
- 112900361: U3 small nucleolar ribonucleoprotein protein MPP10 [K14559]
- 112889474: U3 small nucleolar ribonucleoprotein protein IMP3 [K14560]
- 112897934: U3 small nucleolar ribonucleoprotein protein IMP4 [K14561]
- 112878902: mediator of RNA polymerase II transcription subunit 36a-like [K14563; EC 2.1.1.-]
- 112877427: nucleolar protein 56-like [K14564]
- 112878814: uncharacterized protein LOC112878814 [K14564]
- 112892910: uncharacterized protein LOC112892910 isoform X1 [K14564]
- 112892911: uncharacterized protein LOC112892911 [K14564]
- 112872548: probable nucleolar protein 5-2 isoform X1 [K14565]
- 112872549: probable nucleolar protein 5-2 [K14565]
- 112873489: NHP2-like protein 1 [K12845]
- 112883327: H/ACA ribonucleoprotein complex subunit 4-like [K11131; EC 5.4.99.-]
- 112893214: H/ACA ribonucleoprotein complex subunit 4-like [K11131; EC 5.4.99.-]
- 112873516: H/ACA ribonucleoprotein complex subunit 2-like protein [K11129]
- 112888361: H/ACA ribonucleoprotein complex subunit 2-like protein [K11129]
- 112902774: putative H/ACA ribonucleoprotein complex subunit 1-like protein 1 [K11128]
- 112889697: H/ACA ribonucleoprotein complex subunit 3-like protein [K11130]
- 112889287: rRNA-processing protein FCF1 homolog [K14566]
- 112876783: U3 small nucleolar RNA-associated protein 14-like [K14567]
- 112893789: ribosomal RNA small subunit methyltransferase nep-1-like [K14568; EC 2.1.1.260]
- 112894772: ribosomal RNA small subunit methyltransferase nep-1-like [K14568; EC 2.1.1.260]
- 112876345: ribosome biogenesis protein bms1 [K14569]
- 112886901: RNA cytidine acetyltransferase 1-like [K14521; EC 2.3.1.-]
- 112876212: probable RNA 3'-terminal phosphate cyclase-like protein [K11108]
- 112889825: uncharacterized protein C05D11.9 isoform X1 [K01164; EC 3.1.26.5]
- 112887191: uncharacterized protein LOC112887191 isoform X1 [K03538; EC 3.1.26.5]
- 112878653: probable ribonuclease P/MRP protein subunit POP5 isoform X1 [K03537; EC 3.1.26.5]
- 112901633: probable ribonuclease P/MRP protein subunit POP5 isoform X1 [K03537; EC 3.1.26.5]
- 112901681: probable ribonuclease P/MRP protein subunit POP5 [K03537; EC 3.1.26.5]
- 112872574: ribonuclease P protein subunit p25-like protein [K14525; EC 3.1.26.5]
- 112902383: uncharacterized protein LOC112902383 [K03539; EC 3.1.26.5]
- 112885705: small RNA degrading nuclease 5 isoform X1 [K14570; EC 3.1.-.-]
- 112899918: small RNA degrading nuclease 1-like isoform X1 [K14570; EC 3.1.-.-]
- 112877397: oligoribonuclease-like isoform X1 [K13288; EC 3.1.-.-]
- 112898922: oligoribonuclease-like [K13288; EC 3.1.-.-]
- 112893318: 5'-3' exoribonuclease 3-like isoform X1 [K12619; EC 3.1.13.-]
- 112888834: nucleolar GTP-binding protein 1-like [K06943]
- 112896998: nucleolar GTP-binding protein 1 isoform X1 [K06943]
- 112876622: nuclear/nucleolar GTPase 2 [K14537]
- 112877468: guanine nucleotide-binding protein-like NSN1 [K14538]
- 112877884: guanine nucleotide-binding protein-like NSN1 isoform X1 [K14538]
- 112888882: cell division control protein 48 homolog C [K14571]
- 112877242: midasin isoform X1 [K14572]
- 112875589: RNA-binding protein 28 isoform X1 [K14573]
- 112881484: RNA-binding protein NOB1 [K11883]
- 112883984: GTP-binding nuclear protein Ran-2 [K07936]
- 112893665: GTP-binding nuclear protein Ran-1 [K07936]
- 112894920: GTP-binding nuclear protein Ran-2-like [K07936]
- 112873011: protein EXPORTIN 1A-like [K14290]
- 112880559: protein EXPORTIN 1A-like [K14290]
- 112876949: 60S ribosomal export protein NMD3 [K07562]
- 112881679: eukaryotic translation initiation factor 6-2 [K03264]
- 112893765: eukaryotic translation initiation factor 6-2-like [K03264]
- 112896471: ribosome maturation protein SBDS [K14574]
- 112874544: elongation factor-like GTPase 1 [K14536; EC 3.6.5.-]
- 112886088: GTPase LSG1-2 isoform X1 [K14539; EC 3.6.1.-]
- 112879782: adenylate kinase isoenzyme 6 homolog [K18532; EC 2.7.4.3]
- 112897602: serine/threonine-protein kinase RIO1-like [K07178; EC 2.7.11.1]
- 112890116: serine/threonine-protein kinase rio2-like isoform X1 [K07179; EC 2.7.11.1]
- 112893767: serine/threonine-protein kinase rio2-like [K07179; EC 2.7.11.1]
- 112878667: 18S ribosomal RNA [K01979]
- 112878668: 18S ribosomal RNA [K01979]
- 112878679: 18S ribosomal RNA [K01979]
- 112878680: 18S ribosomal RNA [K01979]
- 112878688: 18S ribosomal RNA [K01979]
- 112878700: 18S ribosomal RNA [K01979]
- 112878701: 18S ribosomal RNA [K01979]
- 112878713: 18S ribosomal RNA [K01979]
- 112878714: 18S ribosomal RNA [K01979]
- 112888214: 18S ribosomal RNA [K01979]
- 112891253: 18S ribosomal RNA [K01979]
- 112891254: 18S ribosomal RNA [K01979]
- 112891255: 18S ribosomal RNA [K01979]
- 112891256: 18S ribosomal RNA [K01979]
- 112891259: 18S ribosomal RNA [K01979]
- 112896041: 18S ribosomal RNA [K01979]
- 112898660: 18S ribosomal RNA [K01979]
- 112901766: 18S ribosomal RNA [K01979]
- 112901767: 18S ribosomal RNA [K01979]
- 112901770: 18S ribosomal RNA [K01979]
- 112878601: 5.8S ribosomal RNA [K01986]
- 112878604: 5.8S ribosomal RNA [K01986]
- 112878606: 5.8S ribosomal RNA [K01986]
- 112878661: 5.8S ribosomal RNA [K01986]
- 112878666: 5.8S ribosomal RNA [K01986]
- 112878678: 5.8S ribosomal RNA [K01986]
- 112878685: 5.8S ribosomal RNA [K01986]
- 112878686: 5.8S ribosomal RNA [K01986]
- 112878687: 5.8S ribosomal RNA [K01986]
- 112878694: 5.8S ribosomal RNA [K01986]
- 112878698: 5.8S ribosomal RNA [K01986]
- 112878699: 5.8S ribosomal RNA [K01986]
- 112878708: 5.8S ribosomal RNA [K01986]
- 112878711: 5.8S ribosomal RNA [K01986]
- 112878712: 5.8S ribosomal RNA [K01986]
- 112888190: 5.8S ribosomal RNA [K01986]
- 112888201: 5.8S ribosomal RNA [K01986]
- 112888256: 5.8S ribosomal RNA [K01986]
- 112891216: 5.8S ribosomal RNA [K01986]
- 112891270: 5.8S ribosomal RNA [K01986]
- 112891282: 5.8S ribosomal RNA [K01986]
- 112891294: 5.8S ribosomal RNA [K01986]
- 112896052: 5.8S ribosomal RNA [K01986]
- 112896064: 5.8S ribosomal RNA [K01986]
- 112896075: 5.8S ribosomal RNA [K01986]
- 112898629: 5.8S ribosomal RNA [K01986]
- 112901753: 5.8S ribosomal RNA [K01986]
- 112901759: 5.8S ribosomal RNA [K01986]
- 112901785: 5.8S ribosomal RNA [K01986]
- 112901793: 5.8S ribosomal RNA [K01986]
- 112901805: 5.8S ribosomal RNA [K01986]
- 112901817: 5.8S ribosomal RNA [K01986]
- 112878602: 28S ribosomal RNA [K01982]
- 112878603: 28S ribosomal RNA [K01982]
- 112878669: 28S ribosomal RNA [K01982]
- 112878681: 28S ribosomal RNA [K01982]
- 112878682: 28S ribosomal RNA [K01982]
- 112878683: 28S ribosomal RNA [K01982]
- 112878695: 28S ribosomal RNA [K01982]
- 112878696: 28S ribosomal RNA [K01982]
- 112878697: 28S ribosomal RNA [K01982]
- 112878709: 28S ribosomal RNA [K01982]
- 112878710: 28S ribosomal RNA [K01982]
- 112891260: 28S ribosomal RNA [K01982]
- 112891261: 28S ribosomal RNA [K01982]
- 112901773: 28S ribosomal RNA [K01982]
- 112878543: 5S ribosomal RNA [K01981]
- 112878544: 5S ribosomal RNA [K01981]
- 112878545: 5S ribosomal RNA [K01981]
- 112878547: 5S ribosomal RNA [K01981]
- 112878548: 5S ribosomal RNA [K01981]
- 112878549: 5S ribosomal RNA [K01981]
- 112878550: 5S ribosomal RNA [K01981]
- 112878551: 5S ribosomal RNA [K01981]
- 112878552: 5S ribosomal RNA [K01981]
- 112878553: 5S ribosomal RNA [K01981]
- 112878554: 5S ribosomal RNA [K01981]
- 112878555: 5S ribosomal RNA [K01981]
- 112878556: 5S ribosomal RNA [K01981]
- 112878557: 5S ribosomal RNA [K01981]
- 112878558: 5S ribosomal RNA [K01981]
- 112878559: 5S ribosomal RNA [K01981]
- 112878560: 5S ribosomal RNA [K01981]
- 112878561: 5S ribosomal RNA [K01981]
- 112878563: 5S ribosomal RNA [K01981]
- 112878564: 5S ribosomal RNA [K01981]
- 112878565: 5S ribosomal RNA [K01981]
- 112878566: 5S ribosomal RNA [K01981]
- 112878567: 5S ribosomal RNA [K01981]
- 112878568: 5S ribosomal RNA [K01981]
- 112878569: 5S ribosomal RNA [K01981]
- 112878570: 5S ribosomal RNA [K01981]
- 112878572: 5S ribosomal RNA [K01981]
- 112878573: 5S ribosomal RNA [K01981]
- 112888213: small nucleolar RNA U3 [K14483]
- 112898658: small nucleolar RNA U3 [K14483]
- 112898659: small nucleolar RNA U3 [K14483]
- 112901763: small nucleolar RNA U3 [K14483]
- 112901764: small nucleolar RNA U3 [K14483]
- 112901765: small nucleolar RNA U3 [K14483]
